MapMan bin: Cellular respiration > oxidative phosphorylation > NADH dehydrogenase complex > non-core modules > component NduFS4
Species: Avicennia marina
Database: MapMan bin assignment (PLAZA 5.0)
Identifier: 2.4.1.4.3
Parent bin: Cellular respiration > oxidative phosphorylation > NADH dehydrogenase complex > non-core modules

Genes assigned to this bin (2):
- MSTRG.15348
- MSTRG.3473
